Transport, Outer Membrane in Aquimarina spongiae DSM 22623
Subsystem of EMBL GEMs Aquimarina spongiae DSM 22623, a genome-scale metabolic model of Aquimarina spongiae DSM 22623. It holds 18 reactions and 5 genes.
The model file names no subsystems; reactions are grouped by the subsystem or pathway that their identifiers have in BiGG, VMH, KEGG or MetaCyc, so a group may be only a fragment of its pathway.

1. 3,4DHBZt2
   3,4-Dihydroxybenzoate [extracellular space] <=> 3,4-Dihydroxybenzoate [periplasm]
   Genes: WP_073315237.1

2. 3-methylbutanoic acid transport via diffusion (extracellular to periplasm)
   3-Methylbutanoic acid [extracellular space] <=> 3-Methylbutanoic acid [periplasm]
   Genes: WP_073313241.1 or WP_073316114.1

3. 4-Hydroxybenzoate transport (extracellular)
   4-Hydroxybenzoate [extracellular space] <=> 4-Hydroxybenzoate [periplasm]
   Genes: WP_073313241.1 or WP_073316114.1

4. Butanol transport via diffusion (extracellular to periplasm)
   Butanol [extracellular space] <=> Butanol [periplasm]
   Genes: WP_073313241.1 or WP_073316114.1

5. CHOLS LPAREN ex RPAREN
   Choline sulfate [extracellular space] <=> Choline sulfate [periplasm]
   Genes: WP_073312949.1

6. Fe-enterobactin transport via ton system (extracellular)
   Fe-enterobactin [extracellular space] + H+ [periplasm] => H+ [cytosol] + Fe-enterobactin [periplasm]

7. Ferrioxamine B fe transport via diffusion extracellular to periplasm
   Ferrioxamine-B-fe [extracellular space] <=> Ferrioxamine-B-fe [periplasm]

8. Guanine transport via diffusion (extracellular to periplasm)
   Guanine [extracellular space] <=> Guanine [periplasm]
   Genes: WP_073313241.1 or WP_073316114.1

9. Bicarbonate transport via diffusion (extracellular to periplasm)
   Bicarbonate [extracellular space] <=> Bicarbonate [periplasm]

10. 4-hydroxyphenylacetate transport via diffusion (extracellular to periplasm)
   4-Hydroxyphenylacetate [extracellular space] <=> 4-Hydroxyphenylacetate [periplasm]
   Genes: WP_073316442.1

11. Isobutyrate transport via diffusion (extracellular to periplasm)
   Isobutyrate [extracellular space] <=> Isobutyrate [periplasm]
   Genes: WP_073313241.1 or WP_073316114.1

12. KDO(2)-lipid IV A transport via vector (periplasm to extracellular)
   KDO(2)-lipid IV(A) [periplasm] => KDO(2)-lipid IV(A) [extracellular space]

13. Octadecenoate (n-C18:1) transport via facilitated irreversible diffusion (extracellular to periplasm)
   Octadecenoate (n-C18:1) [extracellular space] => Octadecenoate (n-C18:1) [periplasm]

14. Oxalate:Formate antiporter (extracellular to periplasm)
   Oxalate [extracellular space] <=> Oxalate [periplasm]
   Genes: WP_073313241.1 or WP_073316114.1

15. Salmochelin S4 Fe III transport via ton system extracellular
   H+ [periplasm] + Salmochelin-S4-Fe-III [extracellular space] => H+ [cytosol] + Salmochelin-S4-Fe-III [periplasm]

16. Toluene  outer membrane porin transport
   Toluene [extracellular space] <=> Toluene [periplasm]
   Genes: WP_073313241.1 or WP_073316114.1

17. Tetradecanoate transport via facilitated irreversible diffusion (extracellular to periplasm)
   Tetradecanoate (n-C14:0) [extracellular space] => Tetradecanoate (n-C14:0) [periplasm]

18. Tetradecenoate transport via facilitated irreversible diffusion (extracellular to periplasm)
   Tetradecenoate (n-C14:1) [extracellular space] => Tetradecenoate (n-C14:1) [periplasm]